One subsystem of 701042.4 (emmamglass/ProbioticsAndWomensHealth), a genome-scale metabolic model of Mycobacterium marseillense: 8 reactions and 12 genes.
The model file names no subsystems; reactions are grouped by the subsystem or pathway that their identifiers have in BiGG, VMH, KEGG or MetaCyc, so a group may be only a fragment of its pathway.
Gene identifiers with a prefix, such as net:Neut_0908, appear to be sequence matches in KEGG and can belong to other species.

1. Udp-N-Acetylmuramoyl-L-Alanyl-D-Glutamyl-L-Lysine:Alanyl-D-Alanine Ligase (Adp-Forming), EC 6.3.2.10
   UDP-N-acetylmuramoyl-L-alanyl-D-glutamyl-L-lysine + ATP + Ala-Ala <=> UDP-N-acetylmuramoyl-L-alanyl-D-glutamyl-L-lysyl-D-alanyl-D-alanine + ADP + Phosphate + H+  (cytosol)
   Genes: net:Neut_0908 or halk:CUU95_12670 or mmal:CKJ54_10255 or hmo:HM1_1592

2. Undecaprenyl-diphosphate phosphohydrolase, EC 3.6.1.27
   Bactoprenyl diphosphate + H2O => Phosphate + 2 H+ + Undecaprenylphosphate  (cytosol)
   Genes: mmal:CKJ54_12145 or cbut:ATN24_12305 or cmb:CSW64_04910 or psed:DM292_00360 or rep:IE4803_PA00092

3. Udpmurac(Oyl-L-Ala-D-Gamma-Glu-L-Lys-D-Ala-D-Ala):Undecaprenyl-Phosphate Phospho-N-Acetylmuramoyl-Pentapeptide-Transferase, EC 2.7.8.13
   UDPMurAc(oyl-L-Ala-D-gamma-Glu-L-Lys-D-Ala-D-Ala) + Undecaprenylphosphate <=> MurAc(oyl-L-Ala-D-gamma-Glu-L-Lys-D-Ala-D-Ala)-diphospho- undecaprenol + UMP  (cytosol)
   Genes: mmal:CKJ54_10260

4. Udp-N-Acetylmuramoyl-L-Alanyl-Gamma-D-Glutamyl-Meso-2,6-Diaminopimeloyl-D-Alanyl-D-Alanine:Undecaprenyl-Phosphate Phospho-N-Acetylmuramoyl-Pentapeptide-Transferase, EC 2.7.8.13
   UDP-N-acetylmuramoyl-L-alanyl-D-glutamyl-6-carboxy-L-lysyl-D-alanyl- D-alanine + Undecaprenylphosphate <=> Undecaprenyl-diphospho-N-acetylmuramoyl-L-alanyl-D-glutamyl-meso-2-6-diaminopimeloyl-D-alanyl-D-alanine + UMP  (cytosol)
   Genes: mmal:CKJ54_10260

5. Udp-N-Acetyl-D-Glucosamine:Undecaprenyl-Diphospho-N-Acetylmuramoyl-L-Alanyl-Gamma-D-Glutamyl-Meso-2,6-Diaminopimeloyl-D-Alanyl-D-Alanine 4-Beta-N-Acetylglucosaminlytransferase, EC 2.4.1.227
   Undecaprenyl-diphospho-N-acetylmuramoyl-L-alanyl-D-glutamyl-meso-2-6-diaminopimeloyl-D-alanyl-D-alanine + UDP-N-acetylglucosamine <=> Undecaprenyl-diphospho-N-acetylmuramoyl--N-acetylglucosamine-L-ala-D-glu-meso-2-6-diaminopimeloyl-D-ala-D-ala + UDP  (cytosol)
   Genes: lxy:O159_16300 or mmal:CKJ54_10275

6. Udp-N-Acetyl-D-Glucosamine:N-Acetyl-Alpha-D-Muramyl(Oyl-L-Ala-Gamma-D-Glu-L-Lys-D-Ala-D-Ala)-Diphosphoundecaprenol 4-Beta-N-Acetylglucosaminlytransferase, EC 2.4.1.227
   UDP-N-acetylglucosamine + MurAc(oyl-L-Ala-D-gamma-Glu-L-Lys-D-Ala-D-Ala)-diphospho- undecaprenol <=> Undecaprenyl-diphospho-N-acetylmuramoyl-(N-acetylglucosamine)-L-alanyl-gamma-D-glutamyl-L-lysyl-D-alanyl-D-alanine + UDP  (cytosol)
   Genes: lxy:O159_16300 or mmal:CKJ54_10275

7. UDP-N-acetylmuramoyl-L-alanyl-D-glutamate:L-lysine ligase, EC 6.3.2.7
   ATP + L-Lysine + UDP-N-acetylmuramoyl-L-alanyl-D-glutamate => UDP-N-acetylmuramoyl-L-alanyl-gamma-D-glutamyl-L-lysine + ADP + Phosphate + H+  (cytosol)

8. UDP-N-acetylmuramoyl-L-alanyl-D-glutamyl-L-lysine:alanyl-D-alanine, EC 6.3.2.10
   ATP + Ala-Ala + UDP-N-acetylmuramoyl-L-alanyl-gamma-D-glutamyl-L-lysine => UDPMurAc(oyl-L-Ala-D-gamma-Glu-L-Lys-D-Ala-D-Ala) + ADP + Phosphate + H+  (cytosol)

Subsystem: Peptidoglycan biosynthesis